Organism: Acinetobacter boissieri. Proteins placed by automatic annotation (unreviewed entries).

Member: anhydro-N-acetylmuramic acid kinase (EC 2.7.1.170). Genes: anmK (SAMN05421733_11412, A0A1G6K372)
  1,6-anhydro-N-acetyl-beta-muramate + ATP + H2O = N-acetyl-D-muramate 6-phosphate + ADP + H(+) [RHEA:24952]

Pathway: 1,6-anhydro-N-acetylmuramate degradation (amino-sugar metabolism) in Acinetobacter boissieri.
